A KEGG organism pathway
Organism: Moraxella catarrhalis 25239 (Prokaryotes > Bacteria > other Gammaproteobacteria > Moraxella)
Projected from a reference pathway through KEGG orthologs, so not all of it need apply to this organism.

## Reaction sequence 1 (genes listed for only part of it)
Step 1: beta-D-Glucose 6-phosphate => D-Glucono-1,5-lactone 6-phosphate. Reaction R02736 or R10907. No gene is listed for this step.
Step 2: D-Glucono-1,5-lactone 6-phosphate => 6-Phospho-D-gluconate. Reaction R02035. No gene is listed for this step.
Step 3: 6-Phospho-D-gluconate => D-Ribulose 5-phosphate. Reaction R01528 or R10221. No gene is listed for this step.
Step 4: D-Ribulose 5-phosphate <=> D-Xylulose 5-phosphate (R01529, EC 5.1.3.1). Catalysed by ribulose-phosphate 3-epimerase: rpe (MC25239_01060).
Step 5: From the product of step 3: D-Ribulose 5-phosphate <=> D-Ribose 5-phosphate. D-Ribose 5-phosphate <=> D-Ribulose 5-phosphate (R01056, EC 5.3.1.6). Catalysed by ribose 5-phosphate isomerase A: rpiA (MC25239_01066).
Step 6: D-Ribose 5-phosphate + D-Xylulose 5-phosphate <=> Sedoheptulose 7-phosphate + D-Glyceraldehyde 3-phosphate. Sedoheptulose 7-phosphate + D-Glyceraldehyde 3-phosphate <=> D-Ribose 5-phosphate + D-Xylulose 5-phosphate (R01641, EC 2.2.1.1). Catalysed by transketolase: tktA (MC25239_00543).
Step 7: Sedoheptulose 7-phosphate + D-Glyceraldehyde 3-phosphate <=> D-Erythrose 4-phosphate + D-Fructose 6-phosphate. Reaction R08575. No gene is listed for this step.
Step 8: D-Erythrose 4-phosphate + D-Xylulose 5-phosphate <=> D-Fructose 6-phosphate + D-Glyceraldehyde 3-phosphate. D-Fructose 6-phosphate + D-Glyceraldehyde 3-phosphate <=> D-Erythrose 4-phosphate + D-Xylulose 5-phosphate (R01067, EC 2.2.1.1). Catalysed by transketolase: tktA.
Step 9: D-Fructose 6-phosphate <=> alpha-D-Glucose 6-phosphate. alpha-D-Glucose 6-phosphate <=> D-Fructose 6-phosphate (R13199, EC 5.3.1.9). Catalysed by glucose-6-phosphate isomerase: pgi (MC25239_01721).
Step 10: alpha-D-Glucose 6-phosphate <=> beta-D-Glucose 6-phosphate (R02739, EC 5.3.1.9). Catalysed by glucose-6-phosphate isomerase: pgi.

## Further reactions
  D-Fructose 1,6-bisphosphate <=> D-Glyceraldehyde 3-phosphate. D-Fructose 1,6-bisphosphate <=> Glycerone phosphate + D-Glyceraldehyde 3-phosphate (R01068, EC 4.1.2.13). Catalysed by fructose-bisphosphate aldolase, class II: fda (MC25239_01017).
  D-Ribose 5-phosphate <=> 5-Phospho-alpha-D-ribose 1-diphosphate. ATP + D-Ribose 5-phosphate <=> AMP + 5-Phospho-alpha-D-ribose 1-diphosphate (R01049, EC 2.7.6.1). Catalysed by ribose-phosphate pyrophosphokinase: prs (MC25239_00212).
  D-Fructose 1,6-bisphosphate => D-Fructose 6-phosphate. D-Fructose 1,6-bisphosphate + H2O <=> D-Fructose 6-phosphate + Orthophosphate (R00762, EC 3.1.3.11). Catalysed by fructose-1,6-bisphosphatase I: fbp_2 (MC25239_00420).
  alpha-D-Glucose 6-phosphate <=> beta-D-Fructose 6-phosphate (R02740, EC 5.3.1.9). Catalysed by glucose-6-phosphate isomerase: pgi.

This pathway is Pentose phosphate pathway - Moraxella catarrhalis 25239.
KEGG pathway mcat00030
Class: Metabolism > Carbohydrate metabolism

## Modules complete in this genome
  PRPP biosynthesis, ribose-5P => PRPP (M00005)
